Isopentenyl diphosphate biosynthesis via mevalonate pathway in Bdellovibrio bacteriovorus

Class: Isoprenoid biosynthesis. Proteins placed by automatic annotation (unreviewed entries).

Other members. Genes: AZI86_11570 (A0A150WLL8)
